Organism: Cardiobacterium hominis ATCC 15826. Proteins placed by automatic annotation (unreviewed entries).

Sub-pathway: formate from pyruvate
Step 1 of 1: formate C-acetyltransferase (EC 2.3.1.54). Genes: pflB (HMPREF0198_1266, C8N9T8)
  formate + acetyl-CoA = pyruvate + CoA [RHEA:11844]

Pathway: pyruvate fermentation (fermentation) in Cardiobacterium hominis ATCC 15826.
